One subsystem of EMBL GEMs Saccharibacillus kuerlensis DSM 22868, a genome-scale metabolic model of Saccharibacillus kuerlensis DSM 22868: 10 reactions and 2 genes.
The model file names no subsystems; reactions are grouped by the subsystem or pathway that their identifiers have in BiGG, VMH, KEGG or MetaCyc, so a group may be only a fragment of its pathway.

reaction | equation | compartment | EC | gene rule | PMID
3-methylbutanoic acid transport via diffusion (extracellular to periplasm) | 3-Methylbutanoic acid [extracellular space] <-> 3-Methylbutanoic acid [periplasm] | several | - | WP_018978873.1 | -
3OXOADPt LPAREN ex RPAREN | 3-Oxoadipate [extracellular space] <-> 3-Oxoadipate [periplasm] | several | - | - | -
Adenosine transport via diffusion (extracellular to periplasm) | Adenosine [extracellular space] <-> Adenosine [periplasm] | several | - | - | -
Ferrioxamine B fe transport via diffusion extracellular to periplasm | Ferrioxamine-B-fe [extracellular space] <-> Ferrioxamine-B-fe [periplasm] | several | - | - | -
Guanine transport via diffusion (extracellular to periplasm) | Guanine [extracellular space] <-> Guanine [periplasm] | several | - | WP_018978873.1 | -
4-hydroxyphenylacetate transport via diffusion (extracellular to periplasm) | 4-Hydroxyphenylacetate [extracellular space] <-> 4-Hydroxyphenylacetate [periplasm] | several | - | WP_018975919.1 | -
Oxalate:Formate antiporter (extracellular to periplasm) | Oxalate [extracellular space] <-> Oxalate [periplasm] | several | - | WP_018978873.1 | -
Protoheme transport irreversible out via diffusion (periplasm to extracellular) | Protoheme [periplasm] -> Protoheme [extracellular space] | several | - | - | -
Salmochelin S4 Fe III transport via ton system extracellular | H+ [periplasm] + Salmochelin-S4-Fe-III [extracellular space] -> H+ [cytosol] + Salmochelin-S4-Fe-III [periplasm] | several | - | - | -
Toluene  outer membrane porin transport | Toluene [extracellular space] <-> Toluene [periplasm] | several | - | WP_018978873.1 | -

Genes: WP_018978873.1, WP_018975919.1

Subsystem: Transport, Outer Membrane